Lysine biosynthesis - Paenibacillus terrae
KEGG pathway pta00300
Organism: Paenibacillus terrae (Prokaryotes > Bacteria > Bacilli > Paenibacillus)
Projected from a reference pathway through KEGG orthologs, so not all of it need apply to this organism.
Class: Metabolism > Amino acid metabolism

[Lysine biosynthesis, acetyl-DAP pathway, aspartate => lysine (module M00525, complete in this genome)]
(1) L-Aspartate => 4-Phospho-L-aspartate. ATP + L-Aspartate <=> ADP + 4-Phospho-L-aspartate (R00480, EC 2.7.2.4). Catalysed by aspartate kinase: HPL003_18445, HPL003_24145.
(2) 4-Phospho-L-aspartate => L-Aspartate 4-semialdehyde. L-Aspartate 4-semialdehyde + Orthophosphate + NADP+ <=> 4-Phospho-L-aspartate + NADPH + H+ (R02291, EC 1.2.1.11). Catalysed by aspartate-semialdehyde dehydrogenase: HPL003_18440.
(3) L-Aspartate 4-semialdehyde => (2S,4S)-4-Hydroxy-2,3,4,5-tetrahydrodipicolinate. L-Aspartate 4-semialdehyde + Pyruvate <=> (2S,4S)-4-Hydroxy-2,3,4,5-tetrahydrodipicolinate + H2O (R10147, EC 4.3.3.7). Catalysed by 4-hydroxy-tetrahydrodipicolinate synthase: HPL003_10130, HPL003_18450.
(4) (2S,4S)-4-Hydroxy-2,3,4,5-tetrahydrodipicolinate => 2,3,4,5-Tetrahydrodipicolinate. 2,3,4,5-Tetrahydrodipicolinate + NAD+ + H2O <=> (2S,4S)-4-Hydroxy-2,3,4,5-tetrahydrodipicolinate + NADH + H+ (R04198, EC 1.17.1.8). Catalysed by 4-hydroxy-tetrahydrodipicolinate reductase: HPL003_23275. Alternatively: 2,3,4,5-Tetrahydrodipicolinate + NADP+ + H2O <=> (2S,4S)-4-Hydroxy-2,3,4,5-tetrahydrodipicolinate + NADPH + H+ (R04199, EC 1.17.1.8). Catalysed by 4-hydroxy-tetrahydrodipicolinate reductase: HPL003_23275.
(5) 2,3,4,5-Tetrahydrodipicolinate => N-Acetyl-L-2-amino-6-oxopimelate. 2,3,4,5-Tetrahydrodipicolinate + Acetyl-CoA + H2O <=> N-Acetyl-L-2-amino-6-oxopimelate + CoA (R04364, EC 2.3.1.89). Catalysed by tetrahydrodipicolinate N-acetyltransferase: HPL003_26085.
(6) N-Acetyl-L-2-amino-6-oxopimelate => N6-Acetyl-LL-2,6-diaminoheptanedioate. N6-Acetyl-LL-2,6-diaminoheptanedioate + 2-Oxoglutarate <=> N-Acetyl-L-2-amino-6-oxopimelate + L-Glutamate (R04467, EC 2.6.1.-). Catalysed by aminotransferase: HPL003_26055.
(7) N6-Acetyl-LL-2,6-diaminoheptanedioate <=> LL-2,6-Diaminoheptanedioate. N6-Acetyl-LL-2,6-diaminoheptanedioate + H2O <=> Acetate + LL-2,6-Diaminoheptanedioate (R02733, EC 3.5.1.47). Catalysed by N-acetyldiaminopimelate deacetylase: HPL003_26080.
(8) LL-2,6-Diaminoheptanedioate <=> meso-2,6-Diaminoheptanedioate (R02735, EC 5.1.1.7). Catalysed by diaminopimelate epimerase: HPL003_24500.
(9) meso-2,6-Diaminoheptanedioate => L-Lysine. meso-2,6-Diaminoheptanedioate <=> L-Lysine + CO2 (R00451, EC 4.1.1.20). Catalysed by diaminopimelate decarboxylase: HPL003_00785, HPL003_23705.

[Lysine biosynthesis, succinyl-DAP pathway, aspartate => lysine (module M00016, partly present)]
(1) L-Aspartate => 4-Phospho-L-aspartate. Reaction R00480 (HPL003_18445, HPL003_24145), as in step 1 of module M00525.
(2) 4-Phospho-L-aspartate => L-Aspartate 4-semialdehyde. Reaction R02291 (HPL003_18440), as in step 2 of module M00525.
(3) L-Aspartate 4-semialdehyde => (2S,4S)-4-Hydroxy-2,3,4,5-tetrahydrodipicolinate. Reaction R10147 (HPL003_10130, HPL003_18450), as in step 3 of module M00525.
(4) (2S,4S)-4-Hydroxy-2,3,4,5-tetrahydrodipicolinate => 2,3,4,5-Tetrahydrodipicolinate. Reaction R04198 (HPL003_23275), as in step 4 of module M00525. Alternatively: Reaction R04199 (HPL003_23275), as in step 4 of module M00525.
(5) 2,3,4,5-Tetrahydrodipicolinate => N-Succinyl-2-L-amino-6-oxoheptanedioate. Reaction R04365. No gene is listed for this step.
(6) N-Succinyl-2-L-amino-6-oxoheptanedioate <=> N-Succinyl-LL-2,6-diaminoheptanedioate. N-Succinyl-LL-2,6-diaminoheptanedioate + 2-Oxoglutarate <=> N-Succinyl-2-L-amino-6-oxoheptanedioate + L-Glutamate (R04475, EC 2.6.1.17). Catalysed by acetylornithine/N-succinyldiaminopimelate aminotransferase: HPL003_04415.
(7) N-Succinyl-LL-2,6-diaminoheptanedioate => LL-2,6-Diaminoheptanedioate. N-Succinyl-LL-2,6-diaminoheptanedioate + H2O <=> Succinate + LL-2,6-Diaminoheptanedioate (R02734, EC 3.5.1.18). Catalysed by succinyl-diaminopimelate desuccinylase: HPL003_26475.
(8) LL-2,6-Diaminoheptanedioate <=> meso-2,6-Diaminoheptanedioate. Reaction R02735 (HPL003_24500), as in step 8 of module M00525.
(9) meso-2,6-Diaminoheptanedioate => L-Lysine. Reaction R00451 (HPL003_00785, HPL003_23705), as in step 9 of module M00525.

[Further reactions]
2-Oxoadipate <=> L-2-Aminoadipate. L-2-Aminoadipate + 2-Oxoglutarate <=> 2-Oxoadipate + L-Glutamate (R01939, EC 2.6.1.39). Catalysed by 2-aminoadipate transaminase: HPL003_15770, HPL003_25375.
meso-2,6-Diaminoheptanedioate => UDP-N-acetylmuramoyl-L-alanyl-gamma-D-glutamyl-meso-2,6-diaminopimelate. ATP + UDP-N-acetylmuramoyl-L-alanyl-D-glutamate + meso-2,6-Diaminoheptanedioate <=> ADP + Orthophosphate + UDP-N-acetylmuramoyl-L-alanyl-gamma-D-glutamyl-meso-2,6-diaminopimelate (R02788, EC 6.3.2.13). Catalysed by UDP-N-acetylmuramoyl-L-alanyl-D-glutamate--2,6-diaminopimelate ligase: HPL003_25210.
UDP-N-acetylmuramoyl-L-alanyl-gamma-D-glutamyl-meso-2,6-diaminopimelate => UDP-N-acetylmuramoyl-L-alanyl-D-glutamyl-6-carboxy-L-lysyl-D-alanyl-D-alanine. ATP + UDP-N-acetylmuramoyl-L-alanyl-gamma-D-glutamyl-meso-2,6-diaminopimelate + D-Alanyl-D-alanine <=> ADP + Orthophosphate + UDP-N-acetylmuramoyl-L-alanyl-D-glutamyl-6-carboxy-L-lysyl-D-alanyl-D-alanine (R04617, EC 6.3.2.10). Catalysed by UDP-N-acetylmuramoyl-tripeptide--D-alanyl-D-alanine ligase: HPL003_25205.
L-Homoserine <=> L-Aspartate 4-semialdehyde. L-Homoserine + NAD+ <=> L-Aspartate 4-semialdehyde + NADH + H+ (R01773, EC 1.1.1.3). Catalysed by homoserine dehydrogenase: HPL003_00025.
L-Homoserine <=> L-Aspartate 4-semialdehyde. L-Homoserine + NADP+ <=> L-Aspartate 4-semialdehyde + NADPH + H+ (R01775, EC 1.1.1.3). Catalysed by homoserine dehydrogenase: HPL003_00025.

[Compounds on the reference map, across all species]
Acetyl-CoA; 2-Oxoglutarate; L-Lysine; L-Aspartate; L-Homoserine; 2-Oxoadipate; L-Aspartate 4-semialdehyde; N6-(L-1,3-Dicarboxypropyl)-L-lysine; LL-2,6-Diaminoheptanedioate; meso-2,6-Diaminoheptanedioate; L-2-Aminoadipate; (R)-2-Hydroxybutane-1,2,4-tricarboxylate; 4-Phospho-L-aspartate; L-2-Amino-6-oxoheptanedioate; 2,3,4,5-Tetrahydrodipicolinate; (Z)-But-1-ene-1,2,4-tricarboxylate; L-2-Aminoadipate 6-semialdehyde; N6-Acetyl-LL-2,6-diaminoheptanedioate; N-Succinyl-LL-2,6-diaminoheptanedioate; N-Succinyl-2-L-amino-6-oxoheptanedioate; UDP-N-acetylmuramoyl-L-alanyl-gamma-D-glutamyl-meso-2,6-diaminopimelate; UDP-N-acetylmuramoyl-L-alanyl-D-glutamyl-6-carboxy-L-lysyl-D-alanyl-D-alanine; alpha-Aminoadipoyl-S-acyl enzyme; N-Acetyl-L-2-amino-6-oxopimelate; L-2-Aminoadipate adenylate; Homoisocitrate; L-Pyrrolysine; LysW-gamma-L-alpha-aminoadipate; LysW-gamma-L-alpha-aminoadipyl 6-phosphate; LysW-gamma-L-alpha-aminoadipate 6-semialdehyde; LysW-gamma-L-lysine; (2S,4S)-4-Hydroxy-2,3,4,5-tetrahydrodipicolinate; (2R,3R)-3-Methylornithine; (2R,3R)-3-Methylornithinyl-N6-lysine; (2R,3R)-3-Methylglutamyl-5-semialdehyde-N6-lysine

[Modules complete in this genome]
Lysine biosynthesis, acetyl-DAP pathway, aspartate => lysine (M00525)

[Related pathways]
Glycolysis / Gluconeogenesis; Citrate cycle (TCA cycle); Alanine, aspartate and glutamate metabolism; Glycine, serine and threonine metabolism; Lysine degradation; Peptidoglycan biosynthesis; Pyruvate metabolism
